One subsystem of EMBL GEMs Algoriphagus hitonicola DSM 19315, a genome-scale metabolic model of Algoriphagus hitonicola DSM 19315: 5 reactions and 4 genes.
The model file names no subsystems; reactions are grouped by the subsystem or pathway that their identifiers have in BiGG, VMH, KEGG or MetaCyc, so a group may be only a fragment of its pathway.

1. Adenosine 5'-phosphosulfate reductase;, EC 1.8.4.10
   Adenosine 5'-phosphosulfate + Reduced thioredoxin => AMP + 2 H+ + Sulfite + Oxidized thioredoxin  (cytosol)
   Genes: WP_092792170.1

2. Sulfite reductase (NADPH2), EC 1.8.1.2
   5 H+ + 3 NADPH + Sulfite => 3 H2O + Hydrogen sulfide + 3 NADP+  (cytosol)
   Genes: WP_092791442.1 and WP_092791849.1

3. Thiosulfate Reductase, EC 2.8.1.3
   2 Reduced glutathione + Thiosulfate <=> Oxidized glutathione + Hydrogen sulfide + Sulfite  (cytosol)

4. FMNH2 dependent monooxygenase
   Reduced FMN + O2 + Taurine => Aminoacetaldehyde + FMN + H+ + H2O + Sulfite  (cytosol)

5. Aminoacetaldehyde oxidation
   Aminoacetaldehyde + H2O + NAD+ => Glycine + 2 H+ + NADH  (cytosol)
   Genes: WP_092788395.1

Genes: WP_092788395.1, WP_092792170.1, WP_092791442.1, WP_092791849.1

Subsystem: Sulfur metabolism